Organism: Salinisphaera orenii subsp. orenii MK-B5. Proteins placed by automatic annotation (unreviewed entries).

Member: cytochrome-c oxidase (EC 7.1.1.9). Genes: SAOR_08325 (A0A423PQE8)
  4 Fe(II)-[cytochrome c] + O2 + 8 H(+)(in) = 4 Fe(III)-[cytochrome c] + 2 H2O + 4 H(+)(out) [RHEA:11436]
Other members. Genes: SAOR_08845 (A0A423PNV1)

Pathway: oxidative phosphorylation (energy metabolism) in Salinisphaera orenii subsp. orenii MK-B5.
